Scaphocephaly, Maxillary Retrusion, and Impaired Intellectual Development
Mus musculus, Rat Genome Database disease ontology annotations

Identifier: DOID:9000967
Synonyms: Scaphocephaly, Maxillary Retrusion, and Mental Retardation
Parent terms: is a intellectual disability; is a craniosynostosis; is a Retrognathia
Evidence codes: ISO sequence orthology

Genes annotated directly (1):
- Fgfr2 (fibroblast growth factor receptor 2): ISO from CTD; ISO from OMIM; ISO from ClinVar PMID:10067911
